EIF5A hypusination in Natrinema pallidum

Class: Protein modification. Proteins placed by automatic annotation (unreviewed entries).

Member: deoxyhypusine synthase (EC 2.5.1.46). Genes: dys (FGF80_09330, A0A4P9THY5)
  [eIF5A protein]-L-lysine + spermidine = [eIF5A protein]-deoxyhypusine + propane-1,3-diamine [RHEA:33299]
